Organism: Saccharopolyspora terrae. Proteins placed by automatic annotation (unreviewed entries).

Member: D-alanine--D-alanine ligase (EC 6.3.2.4). Genes: ddl (E1181_18795, A0A4R4VFF2), ddl (E1181_21820, A0A4R4VKS3)
  2 D-alanine + ATP = D-alanyl-D-alanine + ADP + phosphate + H(+) [RHEA:11224]
Member: UDP-N-acetylmuramate dehydrogenase (EC 1.3.1.98). Genes: murB (E1181_00455, A0A4R4W5B2)
  UDP-N-acetyl-alpha-D-muramate + NADP(+) = UDP-N-acetyl-3-O-(1-carboxyvinyl)-alpha-D-glucosamine + NADPH + H(+) [RHEA:12248]
Member: glutamate racemase (EC 5.1.1.3). Genes: murI (E1181_18550, A0A4V2YAL4)
  L-glutamate = D-glutamate [RHEA:12813]
Member: UDP-N-acetylmuramoyl-L-alanine--D-glutamate ligase (EC 6.3.2.9). Genes: murD (E1181_14900, A0A4R4VSN1)
  UDP-N-acetyl-alpha-D-muramoyl-L-alanine + D-glutamate + ATP = UDP-N-acetyl-alpha-D-muramoyl-L-alanyl-D-glutamate + ADP + phosphate + H(+) [RHEA:16429]
Member: UDP-N-acetylglucosamine 1-carboxyvinyltransferase (EC 2.5.1.7). Genes: murA (E1181_03155, A0A4R4VWF6)
  phosphoenolpyruvate + UDP-N-acetyl-alpha-D-glucosamine = UDP-N-acetyl-3-O-(1-carboxyvinyl)-alpha-D-glucosamine + phosphate [RHEA:18681]
Member: UDP-N-acetylmuramate--L-alanine ligase (EC 6.3.2.8). Genes: murC (E1181_14885, A0A4R4VJC5)
  UDP-N-acetyl-alpha-D-muramate + L-alanine + ATP = UDP-N-acetyl-alpha-D-muramoyl-L-alanine + ADP + phosphate + H(+) [RHEA:23372]
Member: UDP-N-acetylmuramoyl-L-alanyl-D-glutamate--2,6-diaminopimelate ligase (EC 6.3.2.13). Genes: murE (E1181_14915, A0A4R4VYN7)
  UDP-N-acetyl-alpha-D-muramoyl-L-alanyl-D-glutamate + meso-2,6-diaminopimelate + ATP = UDP-N-acetyl-alpha-D-muramoyl-L-alanyl-gamma-D-glutamyl-meso-2,6-diaminopimelate + ADP + phosphate + H(+) [RHEA:23676]
Member: UDP-N-acetylmuramoyl-tripeptide--D-alanyl-D-alanine ligase (EC 6.3.2.10). Genes: murF (E1181_14910, A0A4V2YAZ1)
  D-alanyl-D-alanine + UDP-N-acetyl-alpha-D-muramoyl-L-alanyl-gamma-D-glutamyl-meso-2,6-diaminopimelate + ATP = UDP-N-acetyl-alpha-D-muramoyl-L-alanyl-gamma-D-glutamyl-meso-2,6-diaminopimeloyl-D-alanyl-D-alanine + ADP + phosphate + H(+) [RHEA:28374]
Member: phospho-N-acetylmuramoyl-pentapeptide-transferase (EC 2.7.8.13). Genes: mraY (E1181_14905, A0A4R4VTD6)
  UDP-N-acetyl-alpha-D-muramoyl-L-alanyl-gamma-D-glutamyl-meso-2,6-diaminopimeloyl-D-alanyl-D-alanine + di-trans,octa-cis-undecaprenyl phosphate = di-trans,octa-cis-undecaprenyl diphospho-N-acetyl-alpha-D-muramoyl-L-alanyl-D-glutamyl-meso-2,6-diaminopimeloyl-D-alanyl-D-alanine + UMP [RHEA:28386]
Member: undecaprenyldiphospho-muramoylpentapeptide beta-N-acetylglucosaminyltransferase (EC 2.4.1.227). Genes: murG (E1181_14890, A0A4R4VIW5)
  di-trans,octa-cis-undecaprenyl diphospho-N-acetyl-alpha-D-muramoyl-L-alanyl-D-glutamyl-meso-2,6-diaminopimeloyl-D-alanyl-D-alanine + UDP-N-acetyl-alpha-D-glucosamine = di-trans,octa-cis-undecaprenyl diphospho-[N-acetyl-alpha-D-glucosaminyl-(1->4)]-N-acetyl-alpha-D-muramoyl-L-alanyl-D-glutamyl-meso-2,6-diaminopimeloyl-D-alanyl-D-alanine + UDP + H(+) [RHEA:31227]
Member: lipid II isoglutaminyl synthase (glutamine-hydrolyzing) (EC 6.3.5.13); glutaminase (EC 3.5.1.2). Genes: gatD (E1181_28850, A0A4R4V3T1)
  beta-D-GlcNAc-(1->4)-Mur2Ac(oyl-L-Ala-gamma-D-Glu-L-Lys-D-Ala-D-Ala)-di-trans,octa-cis-undecaprenyl diphosphate + L-glutamine + ATP + H2O = beta-D-GlcNAc-(1->4)-Mur2Ac(oyl-L-Ala-D-isoglutaminyl-L-Lys-D-Ala-D-Ala)-di-trans,octa-cis-undecaprenyl diphosphate + L-glutamate + ADP + phosphate + H(+) [RHEA:57928]
  L-glutamine + H2O = L-glutamate + NH4(+) [RHEA:15889]
Member: lipid II isoglutaminyl synthase (glutamine-hydrolyzing) (EC 6.3.5.13). Genes: murT (E1181_28845, A0A4R4V3W8)
  beta-D-GlcNAc-(1->4)-Mur2Ac(oyl-L-Ala-gamma-D-Glu-L-Lys-D-Ala-D-Ala)-di-trans,octa-cis-undecaprenyl diphosphate + L-glutamine + ATP + H2O = beta-D-GlcNAc-(1->4)-Mur2Ac(oyl-L-Ala-D-isoglutaminyl-L-Lys-D-Ala-D-Ala)-di-trans,octa-cis-undecaprenyl diphosphate + L-glutamate + ADP + phosphate + H(+) [RHEA:57928]
  beta-D-GlcNAc-(1->4)-Mur2Ac(oyl-L-Ala-gamma-D-Glu-L-Lys-D-Ala-D-Ala)-di-trans,octa-cis-undecaprenyl diphosphate + ATP = beta-D-GlcNAc-(1->4)-Mur2Ac(oyl-L-Ala-gamma-D-O-P-Glu-L-Lys-D-Ala-D-Ala)-di-trans,octa-cis-undecaprenyl diphosphate + ADP [RHEA:59488]
  beta-D-GlcNAc-(1->4)-Mur2Ac(oyl-L-Ala-gamma-D-O-P-Glu-L-Lys-D-Ala-D-Ala)-di-trans,octa-cis-undecaprenyl diphosphate + NH4(+) = beta-D-GlcNAc-(1->4)-Mur2Ac(oyl-L-Ala-D-isoglutaminyl-L-Lys-D-Ala-D-Ala)-di-trans,octa-cis-undecaprenyl diphosphate + phosphate + H(+) [RHEA:57932]
Other members. Genes: E1181_25705 (A0A4R4V8J4), E1181_15120 (A0A4R4VQQ0), E1181_05450 (A0A4R4VXC5), E1181_00445 (A0A4R4W494), E1181_07825 (A0A4V2YBM0)

Pathway: peptidoglycan biosynthesis (cell wall biogenesis) in Saccharopolyspora terrae.
